# RNA processing > mRNA sequestration

Organism: Salvia bowleyana
Source: MapMan bin assignment (PLAZA 5.0)

RNA processing > mRNA sequestration > mRNA endoribonuclease (G3BP) (4):
SalBow6G5665, SalBow1G1760, SalBow2G0978, SalBow6G4457

RNA processing > mRNA sequestration > mRNA-binding regulatory factor (TZF) (13):
- SalBow1G8457
- SalBow6G7184
- SalBow1G1835
- SalBow7G0741
- SalBow6G4145
- SalBow1G8140
- SalBow5G5152
- SalBow6G1259
- SalBow6G3868
- SalBow4G2838
- SalBow5G5339
- SalBow7G1235
- SalBow6G6801

RNA processing > mRNA sequestration > mRNA-binding regulatory factor (UBP1) (3):
- SalBow6G0488
- SalBow6G1215
- SalBow6G5272

RNA processing > mRNA sequestration > mRNA-binding regulatory factor (RBP45/47) (5):
SalBow3G0515, SalBow6G0939, SalBow6G1629, SalBow8G1719, SalBow2G0499

RNA processing > mRNA sequestration > ribonuclease (TSN) (1):
SalBow1G2272

Identifier: 16.8
Parent bin: RNA processing
Child terms with annotated genes: RNA processing > mRNA sequestration > mRNA endoribonuclease (G3BP) (4); RNA processing > mRNA sequestration > mRNA-binding regulatory factor (TZF) (13); RNA processing > mRNA sequestration > mRNA-binding regulatory factor (UBP1) (3); RNA processing > mRNA sequestration > mRNA-binding regulatory factor (RBP45/47) (5); RNA processing > mRNA sequestration > ribonuclease (TSN) (1)
